# Glyoxylate and dicarboxylate metabolism - Hordeum vulgare subsp. vulgare (domesticated barley)
KEGG pathway hvg00630
Organism: Hordeum vulgare subsp. vulgare (domesticated barley) (Eukaryotes > Plants > Monocots > Grass family)
Derived from the reference map by orthology, which does not show that the pathway is active here.
Class: Metabolism > Carbohydrate metabolism

[Glyoxylate cycle (module M00012, complete in this genome)]
Step 1: Acetyl-CoA + Oxaloacetate <=> Citrate. Reaction R00351. No gene is listed for this step.
Step 2: Citrate <=> cis-Aconitate. Reaction R01325. No gene is listed for this step.
Step 3: cis-Aconitate <=> Isocitrate. Reaction R01900. No gene is listed for this step.
Step 4: Isocitrate => Glyoxylate. Isocitrate <=> Succinate + Glyoxylate (R00479, EC 4.1.3.1). Catalysed by isocitrate/methylisocitrate lyase: 123429919.
Step 5: Acetyl-CoA + Glyoxylate <=> (S)-Malate. (S)-Malate + CoA <=> Acetyl-CoA + H2O + Glyoxylate (R00472, EC 2.3.3.9). Catalysed by malate synthase: 123427059.
Step 6: (S)-Malate <=> Oxaloacetate. (S)-Malate + NAD+ <=> Oxaloacetate + NADH + H+ (R00342, EC 1.1.1.37). Catalysed by malate dehydrogenase: 123431137; malate dehydrogenase: 123400199, 123407884, 123443983, 123448865, 123451250, 123452448.

[Photorespiration (module M00532, partly present)]
Step 1: D-Ribulose 1,5-bisphosphate => 2-Phosphoglycolate + 3-Phospho-D-glycerate. D-Ribulose 1,5-bisphosphate + Oxygen <=> 3-Phospho-D-glycerate + 2-Phosphoglycolate (R03140, EC 4.1.1.39). Catalysed by ribulose-bisphosphate carboxylase large chain: 123420360, 123422854; ribulose-bisphosphate carboxylase small chain: 123424521, 123429294, 123452831.
Step 2: 2-Phosphoglycolate => Glycolate. Reaction R01334. No gene is listed for this step.
Step 3: Glycolate + Oxygen <=> Glyoxylate + Hydrogen peroxide (R00475, EC 1.1.3.15). Catalysed by (S)-2-hydroxy-acid oxidase: 123452579.
Step 4: Hydrogen peroxide => Oxygen. 2 Hydrogen peroxide <=> Oxygen + 2 H2O (R00009, EC 1.11.1.6). Catalysed by catalase: 123402406.
Step 5: From the product of step 3: Glyoxylate + L-Glutamate => 2-Oxoglutarate + Glycine. Glycine + 2-Oxoglutarate <=> Glyoxylate + L-Glutamate (R00372, EC 2.6.1.4, 2.6.1.44). Catalysed by alanine-glyoxylate transaminase / (R)-3-amino-2-methylpropionate-pyruvate transaminase: 123444782, 123449571; alanine-glyoxylate transaminase / serine-glyoxylate transaminase / serine-pyruvate transaminase: 123410884; glutamate--glyoxylate aminotransferase: 123426353.
Alternative to step 5: Glyoxylate => Glycine. L-Alanine + Glyoxylate <=> Pyruvate + Glycine (R00369, EC 2.6.1.44). Catalysed by alanine-glyoxylate transaminase / (R)-3-amino-2-methylpropionate-pyruvate transaminase: 123444782, 123449571; alanine-glyoxylate transaminase / serine-glyoxylate transaminase / serine-pyruvate transaminase: 123410884; glutamate--glyoxylate aminotransferase: 123426353.
Step 6: Glycine => L-Serine. 5,10-Methylenetetrahydrofolate + Glycine + H2O <=> Tetrahydrofolate + L-Serine (R00945, EC 2.1.2.1). Catalysed by glycine hydroxymethyltransferase: 123428027, 123439336, 123444759, 123447720.
Step 7: L-Serine + Glyoxylate <=> Hydroxypyruvate + Glycine (R00588, EC 2.6.1.45). Catalysed by alanine-glyoxylate transaminase / serine-glyoxylate transaminase / serine-pyruvate transaminase: 123410884.
Step 8: Hydroxypyruvate => D-Glycerate. D-Glycerate + NAD+ <=> Hydroxypyruvate + NADH + H+ (R01388, EC 1.1.1.29, 1.1.1.81). Catalysed by glycerate dehydrogenase: 123406003; glyoxylate/hydroxypyruvate reductase: 123424397, 123424398, 123424401, 123424402, 123429136. Alternatively: D-Glycerate + NADP+ <=> Hydroxypyruvate + NADPH + H+ (R01392, EC 1.1.1.79, 1.1.1.81). Catalysed by glyoxylate/hydroxypyruvate reductase: 123424397, 123424398, 123424401, 123424402, 123429136.
Step 9: D-Glycerate => 3-Phospho-D-glycerate. ATP + D-Glycerate <=> ADP + 3-Phospho-D-glycerate (R01514, EC 2.7.1.31). Catalysed by D-glycerate 3-kinase: 123444126.
Step 10: From the product of step 7: Glycine => Ammonia. Glycine + Tetrahydrofolate + NAD+ <=> 5,10-Methylenetetrahydrofolate + Ammonia + CO2 + NADH + H+ (R01221, EC 1.4.1.27). Catalysed by glycine cleavage system P protein (glycine dehydrogenase): 123444252; dihydrolipoyl dehydrogenase: 123409249, 123426077, 123426241; glycine cleavage system T protein (aminomethyltransferase): 123427785; glycine cleavage system H protein: 123401106, 123403997.

[Further reactions]
Acetyl-CoA => Acetoacetyl-CoA. 2 Acetyl-CoA <=> CoA + Acetoacetyl-CoA (R00238, EC 2.3.1.9). Catalysed by acetyl-CoA C-acetyltransferase: 123395371, 123442359.
Oxalate => Oxalyl-CoA. ATP + Oxalate + CoA <=> AMP + Diphosphate + Oxalyl-CoA (R01558, EC 6.2.1.8). Catalysed by oxalate---CoA ligase: 123428485.
Glycolate <=> Glyoxylate. Glycolate + NADP+ <=> Glyoxylate + NADPH + H+ (R00465, EC 1.1.1.79). Catalysed by glyoxylate/hydroxypyruvate reductase: 123424397, 123424398, 123424401, 123424402, 123429136.
Glycolate <=> Glyoxylate. Glycolate + NAD+ <=> Glyoxylate + NADH + H+ (R00717, EC 1.1.1.29). Catalysed by glycerate dehydrogenase: 123406003.
L-Glutamate => L-Glutamine. ATP + L-Glutamate + Ammonia <=> ADP + Orthophosphate + L-Glutamine (R00253, EC 6.3.1.2). Catalysed by glutamine synthetase: 123401521, 123428063, 123447464, 123449274.
L-Glutamine + 2-Oxoglutarate => L-Glutamate. 2 L-Glutamate + 2 Oxidized ferredoxin <=> L-Glutamine + 2-Oxoglutarate + 2 Reduced ferredoxin + 2 H+ (R00021, EC 1.4.7.1). Catalysed by glutamate synthase (ferredoxin): 123424922.
Acetate => Acetyl-CoA. ATP + Acetate + CoA <=> AMP + Diphosphate + Acetyl-CoA (R00235, EC 6.2.1.1). Catalysed by acetyl-CoA synthetase: 123401074, 123426617; acetate/butyrate---CoA ligase: 123448839, 123448840.
N-Formylderivatives => Formate. 10-Formyltetrahydrofolate + H2O <=> Formate + Tetrahydrofolate (R00944, EC 3.5.1.10). Catalysed by formyltetrahydrofolate deformylase: 123449992.

[Modules complete in this genome]
Glyoxylate cycle (M00012)
Glycine cleavage system (M00621)
